# Pyrimidine metabolism - Thalassospira lucentensis
KEGG pathway tlu00240
Organism: Thalassospira lucentensis (Prokaryotes > Bacteria > Alphaproteobacteria > Thalassospira)
Genes are placed on KEGG's reference pathway by orthology. The organism may not use every step.
Class: Metabolism > Nucleotide metabolism

[Pyrimidine degradation, uracil => beta-alanine, thymine => 3-aminoisobutanoate (module M00046, complete in this genome)]
(1) Uracil <=> 5,6-Dihydrouracil. 5,6-Dihydrouracil + NAD+ <=> Uracil + NADH + H+ (R00977, EC 1.3.1.1). Catalysed by dihydropyrimidine dehydrogenase (NAD+) subunit PreT: R1T41_01065; dihydropyrimidine dehydrogenase (NAD+) subunit PreA: preA (R1T41_01060).
(2) 5,6-Dihydrouracil <=> 3-Ureidopropionate. 5,6-Dihydrouracil + H2O <=> 3-Ureidopropionate (R02269, EC 3.5.2.2). Catalysed by dihydropyrimidinase: hydA (R1T41_01010).
(3) 3-Ureidopropionate => beta-Alanine. 3-Ureidopropionate + H2O <=> beta-Alanine + CO2 + Ammonia (R00905, EC 3.5.1.6). Catalysed by beta-ureidopropionase: R1T41_01035; beta-ureidopropionase / N-carbamoyl-L-amino-acid hydrolase: R1T41_01055.
(4) New starting compound: Thymine <=> (R)-5,6-Dihydrothymine. (R)-5,6-Dihydrothymine + NAD+ <=> Thymine + NADH + H+ (R11026, EC 1.3.1.1). Catalysed by dihydropyrimidine dehydrogenase (NAD+) subunit PreT: R1T41_01065; dihydropyrimidine dehydrogenase (NAD+) subunit PreA: preA.
(5) (R)-5,6-Dihydrothymine <=> (R)-3-Ureidoisobutyrate. (R)-5,6-Dihydrothymine + H2O <=> (R)-3-Ureidoisobutyrate (R03055, EC 3.5.2.2). Catalysed by dihydropyrimidinase: hydA.
(6) (R)-3-Ureidoisobutyrate => (R)-3-Amino-2-methylpropanoate. (R)-3-Ureidoisobutyrate + H2O <=> (R)-3-Amino-2-methylpropanoate + CO2 + Ammonia (R04666, EC 3.5.1.6). Catalysed by beta-ureidopropionase: R1T41_01035; beta-ureidopropionase / N-carbamoyl-L-amino-acid hydrolase: R1T41_01055.

[Pyrimidine deoxyribonucleotide biosynthesis, UDP => dTTP (module M00938, complete in this genome)]
(1) UDP => dUDP. dUDP + Thioredoxin disulfide + H2O <=> Thioredoxin + UDP (R02018, EC 1.17.4.1). Catalysed by ribonucleoside-diphosphate reductase alpha chain: R1T41_12780, R1T41_16110, R1T41_21365; ribonucleoside-diphosphate reductase beta chain: R1T41_12775, R1T41_21360.
(2) dUDP <=> dUTP. ATP + dUDP <=> ADP + dUTP (R02331, EC 2.7.4.6). Catalysed by nucleoside-diphosphate kinase: ndk (R1T41_15025).
(3) dUTP => dUMP. dUTP + H2O <=> dUMP + Diphosphate (R02100, EC 3.6.1.23). Catalysed by dUTP diphosphatase: dut (R1T41_07930).
(4) dUMP => dTMP. dUMP + 5,10-Methylenetetrahydrofolate <=> Dihydrofolate + dTMP (R02101, EC 2.1.1.45). Catalysed by thymidylate synthase: R1T41_13855.
(5) dTMP => dTDP. ATP + dTMP <=> ADP + dTDP (R02094, EC 2.7.4.9). Catalysed by dTMP kinase: tmk (R1T41_18345).
(6) dTDP <=> dTTP. ATP + dTDP <=> ADP + dTTP (R02093, EC 2.7.4.6). Catalysed by nucleoside-diphosphate kinase: ndk.

[Pyrimidine ribonucleotide biosynthesis, UMP => UDP/UTP,CDP/CTP (module M00052, complete in this genome)]
(1) UMP <=> UDP. ATP + UMP <=> ADP + UDP (R00158, EC 2.7.4.22). Catalysed by uridylate kinase: pyrH (R1T41_19040).
(2) UDP <=> UTP. ATP + UDP <=> ADP + UTP (R00156, EC 2.7.4.6). Catalysed by nucleoside-diphosphate kinase: ndk.
(3) UTP => CTP. ATP + UTP + Ammonia <=> ADP + Orthophosphate + CTP (R00571, EC 6.3.4.2). Catalysed by CTP synthase: R1T41_18900. Alternatively: ATP + UTP + L-Glutamine + H2O <=> ADP + Orthophosphate + CTP + L-Glutamate (R00573, EC 6.3.4.2). Catalysed by CTP synthase: R1T41_18900.
(4) CTP <=> CDP. ATP + CDP <=> ADP + CTP (R00570, EC 2.7.4.6). Catalysed by nucleoside-diphosphate kinase: ndk.

[Deoxyribonucleotide biosynthesis, ADP/GDP/CDP/UDP => dATP/dGTP/dCTP/dUTP (module M00053, complete in this genome)]
(1) ADP => dADP. dADP + Thioredoxin disulfide + H2O <=> Thioredoxin + ADP (R02017, EC 1.17.4.1). Catalysed by ribonucleoside-diphosphate reductase alpha chain: R1T41_12780, R1T41_16110, R1T41_21365; ribonucleoside-diphosphate reductase beta chain: R1T41_12775, R1T41_21360.
(2) dADP => dATP. ATP + dADP <=> ADP + dATP (R01137, EC 2.7.4.6). Catalysed by nucleoside-diphosphate kinase: ndk.
(3) New starting compound: GDP => dGDP. dGDP + Thioredoxin disulfide + H2O <=> GDP + Thioredoxin (R02019, EC 1.17.4.1). Catalysed by ribonucleoside-diphosphate reductase alpha chain: R1T41_12780, R1T41_16110, R1T41_21365; ribonucleoside-diphosphate reductase beta chain: R1T41_12775, R1T41_21360.
(4) dGDP => dGTP. ATP + dGDP <=> ADP + dGTP (R01857, EC 2.7.4.6). Catalysed by nucleoside-diphosphate kinase: ndk.
(5) New starting compound: CDP => dCDP. dCDP + Thioredoxin disulfide + H2O <=> Thioredoxin + CDP (R02024, EC 1.17.4.1). Catalysed by ribonucleoside-diphosphate reductase alpha chain: R1T41_12780, R1T41_16110, R1T41_21365; ribonucleoside-diphosphate reductase beta chain: R1T41_12775, R1T41_21360.
(6) dCDP <=> dCTP. ATP + dCDP <=> ADP + dCTP (R02326, EC 2.7.4.6). Catalysed by nucleoside-diphosphate kinase: ndk.
(7) New starting compound: UDP => dUDP. Reaction R02018 (R1T41_12780, R1T41_16110, R1T41_21365, R1T41_12775, R1T41_21360), as in step 1 of module M00938.
(8) dUDP <=> dUTP. Reaction R02331 (ndk), as in step 2 of module M00938.

[Further reactions]
- L-Glutamine => Carbamoyl phosphate. 2 ATP + L-Glutamine + HCO3- + H2O <=> 2 ADP + Orthophosphate + L-Glutamate + Carbamoyl phosphate (R00575, EC 6.3.5.5). Catalysed by carbamoyl-phosphate synthase large subunit: carB (R1T41_03860); carbamoyl-phosphate synthase small subunit: carA (R1T41_03855).
- Carbamoyl phosphate => N-Carbamoyl-L-aspartate. Carbamoyl phosphate + L-Aspartate <=> Orthophosphate + N-Carbamoyl-L-aspartate (R01397, EC 2.1.3.2). Catalysed by aspartate carbamoyltransferase catalytic subunit: R1T41_17425.
- N-Carbamoyl-L-aspartate <=> (S)-Dihydroorotate. (S)-Dihydroorotate + H2O <=> N-Carbamoyl-L-aspartate (R01993, EC 3.5.2.3). Catalysed by dihydroorotase: pyrC (R1T41_17420), pyrC (R1T41_20485).
- Orotate + 5-Phospho-alpha-D-ribose 1-diphosphate <=> Orotidine 5'-phosphate. Orotidine 5'-phosphate + Diphosphate <=> Orotate + 5-Phospho-alpha-D-ribose 1-diphosphate (R01870, EC 2.4.2.10). Catalysed by orotate phosphoribosyltransferase: R1T41_15385.
- Orotidine 5'-phosphate => UMP. Orotidine 5'-phosphate <=> UMP + CO2 (R00965, EC 4.1.1.23). Catalysed by orotidine-5'-phosphate decarboxylase: pyrF (R1T41_08535).
- 3-Oxopropanoate => 3-Hydroxypropanoate. 3-Hydroxypropanoate + NADP+ <=> 3-Oxopropanoate + NADPH + H+ (R09289, EC 1.1.1.-). Catalysed by 3-hydroxypropanoate dehydrogenase: R1T41_07915.
- Uracil => UMP. UMP + Diphosphate <=> Uracil + 5-Phospho-alpha-D-ribose 1-diphosphate (R00966, EC 2.4.2.9). Catalysed by uracil phosphoribosyltransferase: upp (R1T41_20270).
- UMP => Uridine. UMP + H2O <=> Uridine + Orthophosphate (R00963, EC 3.1.3.5). Catalysed by 5'/3'-nucleotidase: surE (R1T41_18040); 5'-nucleotidase / UDP-sugar diphosphatase: R1T41_17605.
- Uracil <=> Pseudouridine 5'-phosphate. Uracil + D-Ribose 5-phosphate <=> Pseudouridine 5'-phosphate + H2O (R01055, EC 4.2.1.70). Catalysed by pseudouridylate synthase: R1T41_02675.
- dUMP => dUDP. ATP + dUMP <=> ADP + dUDP (R02098, EC 2.7.4.9). Catalysed by dTMP kinase: tmk.
- dUMP => Deoxyuridine. dUMP + H2O <=> Deoxyuridine + Orthophosphate (R02102, EC 3.1.3.5, 3.1.3.89). Catalysed by 5'/3'-nucleotidase: surE; 5'-nucleotidase: R1T41_00110; 5'-nucleotidase / UDP-sugar diphosphatase: R1T41_17605.
- Deoxyuridine => dUMP. ATP + Deoxyuridine <=> ADP + dUMP (R02099, EC 2.7.1.21). Catalysed by thymidine kinase: R1T41_17495.
- Deoxyuridine <=> Uracil. Deoxyuridine + Orthophosphate <=> Uracil + 2-Deoxy-D-ribose 1-phosphate (R02484, EC 2.4.2.4). Catalysed by thymidine phosphorylase: deoA (R1T41_17645).
- dTMP => Thymidine. dTMP + H2O <=> Thymidine + Orthophosphate (R01569, EC 3.1.3.5, 3.1.3.89). Catalysed by 5'/3'-nucleotidase: surE; 5'-nucleotidase: R1T41_00110; 5'-nucleotidase / UDP-sugar diphosphatase: R1T41_17605.
- Thymidine => dTMP. ATP + Thymidine <=> ADP + dTMP (R01567, EC 2.7.1.21). Catalysed by thymidine kinase: R1T41_17495.
- Thymidine <=> Thymine + 2-Deoxy-D-ribose 1-phosphate. Thymidine + Orthophosphate <=> Thymine + 2-Deoxy-D-ribose 1-phosphate (R01570, EC 2.4.2.4). Catalysed by thymidine phosphorylase: deoA.
- dTTP => dTMP. dTTP + H2O <=> dTMP + Diphosphate (R11323, EC 3.6.1.9, 3.6.1.-). Catalysed by nucleoside triphosphate diphosphatase: mazG (R1T41_18395); nucleoside triphosphate pyrophosphatase: R1T41_02745, R1T41_07680.
- UTP => UMP. UTP + H2O <=> UMP + Diphosphate (R00662, EC 3.6.1.9, 3.6.1.-). Catalysed by nucleoside triphosphate diphosphatase: mazG; nucleoside triphosphate pyrophosphatase: R1T41_02745, R1T41_07680.
- CTP => CMP. CTP + H2O <=> CMP + Diphosphate (R00515, EC 3.6.1.9, 3.6.1.-). Catalysed by nucleoside triphosphate diphosphatase: mazG; nucleoside triphosphate pyrophosphatase: R1T41_02745, R1T41_07680.
- Cytosine => Uracil. Cytosine + H2O <=> Uracil + Ammonia (R00974, EC 3.5.4.1). Catalysed by cytosine/creatinine deaminase: R1T41_10320, R1T41_10895.
- CMP => Cytidine. CMP + H2O <=> Cytidine + Orthophosphate (R00511, EC 3.1.3.5). Catalysed by 5'/3'-nucleotidase: surE; 5'-nucleotidase / UDP-sugar diphosphatase: R1T41_17605.
- CMP <=> CDP. ATP + CMP <=> ADP + CDP (R00512, EC 2.7.4.25). Catalysed by CMP/dCMP kinase: cmk (R1T41_08510).
- dCMP => dUMP. dCMP + H2O <=> dUMP + Ammonia (R01663, EC 3.5.4.12). Catalysed by dCMP deaminase: R1T41_16295.
- dCMP => Deoxycytidine. dCMP + H2O <=> Deoxycytidine + Orthophosphate (R01664, EC 3.1.3.5, 3.1.3.89). Catalysed by 5'/3'-nucleotidase: surE; 5'-nucleotidase: R1T41_00110; 5'-nucleotidase / UDP-sugar diphosphatase: R1T41_17605.
- dCMP <=> dCDP. ATP + dCMP <=> ADP + dCDP (R01665, EC 2.7.4.25). Catalysed by CMP/dCMP kinase: cmk.
- 2'-Deoxy-5-hydroxymethylcytidine-5'-diphosphate => 2'-Deoxy-5-hydroxymethylcytidine-5'-triphosphate. 2'-Deoxy-5-hydroxymethylcytidine-5'-diphosphate + ATP <=> 2'-Deoxy-5-hydroxymethylcytidine-5'-triphosphate + ADP (R00139, EC 2.7.4.6). Catalysed by nucleoside-diphosphate kinase: ndk.
- Deoxycytidine => Deoxyuridine. Deoxycytidine + H2O <=> Deoxyuridine + Ammonia (R02485, EC 3.5.4.5). Catalysed by cytidine deaminase: cdd (R1T41_17635).
- dCTP => dUTP. dCTP + H2O <=> dUTP + Ammonia (R02325, EC 3.5.4.13). Catalysed by dCTP deaminase: dcd (R1T41_02785).
- Cytidine => Uridine. Cytidine + H2O <=> Uridine + Ammonia (R01878, EC 3.5.4.5). Catalysed by cytidine deaminase: cdd.
- 5-Methylcytosine => Thymine. 5-Methylcytosine + H2O <=> Thymine + Ammonia (R01411, EC 3.5.4.1). Catalysed by cytosine/creatinine deaminase: R1T41_10320, R1T41_10895.
- 2',3'-Cyclic UMP => 3'-UMP. 2',3'-Cyclic UMP + H2O <=> 3'-UMP (R03538, EC 3.1.4.16). Catalysed by 2',3'-cyclic-nucleotide 2'-phosphodiesterase / 3'-nucleotidase: R1T41_04610; 2',3'-cyclic-nucleotide 2'-phosphodiesterase: R1T41_15635.
- 3'-UMP => Uridine. 3'-UMP + H2O <=> Uridine + Orthophosphate (R01877, EC 3.1.3.6). Catalysed by 2',3'-cyclic-nucleotide 2'-phosphodiesterase / 3'-nucleotidase: R1T41_04610; 5'/3'-nucleotidase: surE.
- 2',3'-Cyclic CMP => 3'-CMP. 2',3'-Cyclic CMP + H2O <=> 3'-CMP (R03929, EC 3.1.4.16). Catalysed by 2',3'-cyclic-nucleotide 2'-phosphodiesterase / 3'-nucleotidase: R1T41_04610; 2',3'-cyclic-nucleotide 2'-phosphodiesterase: R1T41_15635.
- 3'-CMP => Cytidine. 3'-CMP + H2O <=> Cytidine + Orthophosphate (R02370, EC 3.1.3.6). Catalysed by 2',3'-cyclic-nucleotide 2'-phosphodiesterase / 3'-nucleotidase: R1T41_04610; 5'/3'-nucleotidase: surE.

[Modules complete in this genome]
- Pyrimidine degradation, uracil => beta-alanine, thymine => 3-aminoisobutanoate (M00046)
- Pyrimidine ribonucleotide biosynthesis, UMP => UDP/UTP,CDP/CTP (M00052)
- Deoxyribonucleotide biosynthesis, ADP/GDP/CDP/UDP => dATP/dGTP/dCTP/dUTP (M00053)
- Pyrimidine deoxyribonucleotide biosynthesis, UDP => dTTP (M00938)
